Carbohydrate-active enzymes of one genome, by CAZy family (locus or protein name [GenBank protein]).
Glycoside Hydrolases (GH) in 51 proteins; GlycosylTransferases (GT) in 47 proteins; Carbohydrate Esterases (CE) in 3 proteins; Carbohydrate-Binding Modules (CBM) in 12 proteins

GH1 (2): WZ82_19215 [AMP80948.1]; WZ82_15570 [AMP80262.1]
GH3 (2): WZ82_10900 [AMP79385.1]; WZ82_05725 [AMP78419.1]
GH4 (2): WZ82_06300 [AMP78525.1]; WZ82_21770 [AMP81420.1]
GH8 (1): WZ82_18415 [AMP80796.1]
GH13 (4): WZ82_07525 [AMP78753.1]; WZ82_22550 [AMP81565.1]; WZ82_18665 (MalS) [AMP80842.1]; WZ82_09585 [AMP79135.1]
GH18+CBM5 (1): WZ82_23385 [AMP81719.1]
GH19 (2): WZ82_09910 [AMP79198.1]; WZ82_09120 (fragment) [AMP79050.1]
GH19+CBM73 (1): WZ82_00905 [AMP77524.1]
GH23 (6): WZ82_12930 [AMP79766.1]; WZ82_14680 [AMP80092.1]; WZ82_15880 (MltC) [AMP80321.1]; WZ82_08750 [AMP78985.1]; WZ82_21350 [AMP81337.1]; WZ82_23205 [AMP81684.1]
GH23+CBM50+CBM50 (1): WZ82_01040 (MltD) [AMP77545.1]
GH24 (4): WZ82_18355 (fragment) [AMP80785.1]; WZ82_13165 [AMP79811.1]; WZ82_13750 [AMP79922.1]; WZ82_04790 [AMP78246.1]
GH30 (1): WZ82_22420 [AMP81540.1]
GH31 (3): WZ82_19090 [AMP80926.1]; WZ82_20365 [AMP81151.1]; WZ82_23505 [AMP81742.1]
GH33 (1): WZ82_05975 [AMP78464.1]
GH37 (2): WZ82_18345 (TreF) [AMP80783.1]; WZ82_08735 (TreA) [AMP78982.1]
GH43 (1): WZ82_00480 [AMP77442.1]
GH73 (2): WZ82_05585 (FlgJ) [AMP78392.1]; WZ82_18655 [AMP80841.1]
GH77 (1): WZ82_17905 (MalQ) [AMP80700.1]
GH102 (1): WZ82_15240 (MltA) [AMP80202.1]
GH103 (1): WZ82_14445 [AMP80046.1]
GH105 (1): WZ82_09330 [AMP79088.1]
GH108 (1): WZ82_23375 [AMP81717.1]
GH127 (1): WZ82_18740 [AMP80857.1]
GH186 (2): WZ82_05425 (MdoG) [AMP78361.1]; WZ82_07845 (MdoD) [AMP78812.1]
GHnc (2): WZ82_19345 [AMP80973.1]; WZ82_05675 [AMP78410.1]
GT1 (1): WZ82_14130 [AMP79992.1]
GT2 (12): WZ82_18880 [AMP80884.1]; WZ82_02550 [AMP77832.1]; WZ82_18425 (BcsA) [AMP80798.1]; WZ82_03390 [AMP77987.1]; WZ82_05430 [AMP78362.1]; WZ82_10490 [AMP79305.1]; WZ82_10500 [AMP79307.1]; WZ82_10640 [AMP79334.1]; WZ82_03370 [AMP77983.1]; WZ82_21285 [AMP81324.1]; WZ82_11570 [AMP79507.1]; WZ82_10620 [AMP79330.1]
GT4 (8): WZ82_18940 [AMP80896.1]; WZ82_10595 [AMP79325.1]; WZ82_10630 [AMP79332.1]; WZ82_18955 [AMP80899.1]; WZ82_03375 [AMP77984.1]; WZ82_10565 [AMP79319.1]; WZ82_18915 [AMP80891.1]; WZ82_10495 [AMP79306.1]
GT5 (1): WZ82_18010 (GlgA) [AMP80719.1]
GT8 (2): WZ82_18930 [AMP80894.1]; WZ82_18935 [AMP80895.1]
GT9 (3): WZ82_18900 [AMP80888.1]; WZ82_18905 [AMP80889.1]; WZ82_18960 [AMP80900.1]
GT19 (1): WZ82_00885 (LpxB) [AMP77520.1]
GT20 (1): WZ82_09415 [AMP79105.1]
GT26 (1): WZ82_19950 [AMP81077.1]
GT28 (1): WZ82_00375 (MurG) [AMP77421.1]
GT30 (1): WZ82_18965 [AMP80901.1]
GT35 (2): WZ82_17910 [AMP80701.1]; WZ82_18005 [AMP80718.1]
GT51 (4): WZ82_16965 (MtgA) [AMP80523.1]; WZ82_12750 [AMP79732.1]; WZ82_17805 (MrcA) [AMP80681.1]; WZ82_00690 (MrcB) [AMP77481.1]
GT56 (1): WZ82_19940 [AMP81075.1]
GT73 (1): WZ82_18920 [AMP80892.1]
GT83 (1): WZ82_11585 (ArnT) [AMP79510.1]
GT119 (2): WZ82_00370 [AMP77420.1]; WZ82_02955 [AMP77912.1]
GT120 (1): WZ82_19945 [AMP81076.1]
GT121 (1): WZ82_18910 [AMP80890.1]
GTnc (2): WZ82_03395 [AMP77988.1]; WZ82_21050 [AMP81280.1]
CE8 (1): WZ82_03720 [AMP78040.1]
CE9 (1): WZ82_03180 (NagA) [AMP77947.1]
CE11 (1): WZ82_00405 (LpxC) [AMP77427.1]
CBM34+GH13 (1): WZ82_01780 [AMP77682.1]
CBM48+GH13 (4): WZ82_18020 [AMP80721.1]; WZ82_07530 [AMP78754.1]; WZ82_07520 [AMP78752.1]; WZ82_18025 [AMP80722.1]
CBM50 (4): WZ82_09225 [AMP79068.1]; WZ82_14245 [AMP80013.1]; WZ82_15500 [AMP81863.1]; WZ82_14920 (NlpD) [AMP80139.1]

This is Salmonella enterica subsp. enterica serovar Typhimurium SL1344RX.